EMBL GEMs Desulfobulbus japonicus DSM 18378: Methylglyoxal Metabolism
Organism: Desulfobulbus japonicus DSM 18378
4 reactions and 3 genes.
The model file names no subsystems; reactions are grouped by the subsystem or pathway that their identifiers have in BiGG, VMH, KEGG or MetaCyc, so a group may be only a fragment of its pathway.

1. Methylglyoxal synthase, EC 4.2.3.3
   Dihydroxyacetone phosphate => Methylglyoxal + Phosphate  (cytosol)
   Genes: WP_028582263.1 (can also be spontaneous)

2. Aldose reductase (methylglyoxal), EC 1.1.1.-
   H+ + Methylglyoxal + NADPH => Acetol + NADP+  (cytosol)
   Genes: WP_028578917.1

3. Lactoylglutathione lyase, EC 4.4.1.5
   Reduced glutathione + Methylglyoxal => (R)-S-Lactoylglutathione  (cytosol)

4. Hydroxyacylglutathione hydrolase, EC 3.1.2.6
   H2O + (R)-S-Lactoylglutathione => Reduced glutathione + H+ + D-Lactate  (cytosol)
   Genes: WP_028582299.1